Arginine biosynthesis - Brenneria goodwinii
KEGG pathway bgj00220
Organism: Brenneria goodwinii (Prokaryotes > Bacteria > Enterobacteria > Brenneria)
The steps and any description are KEGG's general ones. This genome's genes are matched to them by orthology.
Class: Metabolism > Amino acid metabolism

## Ornithine biosynthesis, glutamate => ornithine (module M00028, complete in this genome)
Step 1: L-Glutamate => N-Acetyl-L-glutamate. Acetyl-CoA + L-Glutamate <=> CoA + N-Acetyl-L-glutamate (R00259, EC 2.3.1.1). Catalysed by amino-acid N-acetyltransferase: AWC36_13570.
Step 2: N-Acetyl-L-glutamate => N-Acetyl-L-glutamate 5-phosphate. ATP + N-Acetyl-L-glutamate <=> ADP + N-Acetyl-L-glutamate 5-phosphate (R02649, EC 2.7.2.8). Catalysed by acetylglutamate kinase: AWC36_19740.
Step 3: N-Acetyl-L-glutamate 5-phosphate => N-Acetyl-L-glutamate 5-semialdehyde. N-Acetyl-L-glutamate 5-semialdehyde + Orthophosphate + NADP+ <=> N-Acetyl-L-glutamate 5-phosphate + NADPH + H+ (R03443, EC 1.2.1.38). Catalysed by N-acetyl-gamma-glutamyl-phosphate reductase: AWC36_03790.
Step 4: N-Acetyl-L-glutamate 5-semialdehyde => N-Acetylornithine. N-Acetylornithine + 2-Oxoglutarate <=> N-Acetyl-L-glutamate 5-semialdehyde + L-Glutamate (R02283, EC 2.6.1.11). Catalysed by acetylornithine/N-succinyldiaminopimelate aminotransferase: argD (AWC36_17095).
Step 5: N-Acetylornithine => L-Ornithine. N-Acetylornithine + H2O <=> Acetate + L-Ornithine (R00669, EC 3.5.1.16). Catalysed by acetylornithine deacetylase: AWC36_19735, AWC36_14135.

## Arginine biosynthesis, ornithine => arginine (module M00844, complete in this genome)
Step 1: Carbamoyl phosphate + L-Ornithine => L-Citrulline. Carbamoyl phosphate + L-Ornithine <=> Orthophosphate + L-Citrulline (R01398, EC 2.1.3.3). Catalysed by ornithine carbamoyltransferase: AWC36_16225.
Step 2: L-Citrulline + L-Aspartate => N-(L-Arginino)succinate. ATP + L-Citrulline + L-Aspartate <=> AMP + Diphosphate + N-(L-Arginino)succinate (R01954, EC 6.3.4.5). Catalysed by argininosuccinate synthase: AWC36_19310, AWC36_19115.
Step 3: N-(L-Arginino)succinate => L-Arginine + Fumarate. N-(L-Arginino)succinate <=> Fumarate + L-Arginine (R01086, EC 4.3.2.1). Catalysed by argininosuccinate lyase: AWC36_14650, AWC36_19350, AWC36_19105, AWC36_19745.

## Ornithine-ammonia cycle (module M00978, partly present)
Step 1: Ammonia => L-Glutamine. ATP + L-Glutamate + Ammonia <=> ADP + Orthophosphate + L-Glutamine (R00253, EC 6.3.1.2). Catalysed by glutamine synthetase: glnA (AWC36_18220).
Step 2: L-Glutamine => Carbamoyl phosphate. 2 ATP + L-Glutamine + HCO3- + H2O <=> 2 ADP + Orthophosphate + L-Glutamate + Carbamoyl phosphate (R00575, EC 6.3.5.5). Catalysed by carbamoyl-phosphate synthase large subunit: carB (AWC36_22460); carbamoyl-phosphate synthase small subunit: AWC36_22455.
Step 3: Carbamoyl phosphate => L-Citrulline. Reaction R01398 (AWC36_16225), as in step 1 of module M00844.
Step 4: L-Citrulline => N-(L-Arginino)succinate. Reaction R01954 (AWC36_19310, AWC36_19115), as in step 2 of module M00844.
Step 5: N-(L-Arginino)succinate => L-Arginine. Reaction R01086 (AWC36_14650, AWC36_19350, AWC36_19105, AWC36_19745), as in step 3 of module M00844.
Step 6: L-Arginine => CO2 + Ammonia. Reaction R13308. No gene is listed for this step.

## Further reactions
N-Acetyl-L-citrulline => L-Citrulline. N-Acetyl-L-citrulline + H2O <=> Acetate + L-Citrulline (R09107, EC 3.5.1.16). Catalysed by acetylornithine deacetylase: AWC36_19735, AWC36_14135.
L-Glutamine => Ammonia. L-Glutamine + H2O <=> L-Glutamate + Ammonia (R00256, EC 6.3.5.5). Catalysed by carbamoyl-phosphate synthase large subunit: carB; carbamoyl-phosphate synthase small subunit: AWC36_22455.
Urea <=> Urea-1-carboxylate. ATP + Urea + HCO3- <=> ADP + Orthophosphate + Urea-1-carboxylate (R00774, EC 6.3.4.6). Catalysed by urea/guanidine carboxylase: AWC36_19030, AWC36_12675.
Urea-1-carboxylate => CO2. Urea-1-carboxylate + H2O <=> 2 CO2 + 2 Ammonia (R00005, EC 3.5.1.54). Catalysed by allophanate hydrolase: AWC36_19025.
Urea => Ammonia + HCO3-. Urea + 2 H2O <=> HCO3- + 2 Ammonia (R13420, EC 3.5.1.5). Catalysed by urease subunit alpha: ureC (AWC36_20400); urease subunit beta: ureB (AWC36_20405); urease subunit gamma: ureA (AWC36_20410).
2-Oxoglutarate => L-Glutamate. L-Alanine + 2-Oxoglutarate <=> Pyruvate + L-Glutamate (R00258, EC 2.6.1.2). Catalysed by alanine-synthesizing transaminase: AWC36_03190.
2-Oxoglutarate => L-Glutamate. L-Aspartate + 2-Oxoglutarate <=> Oxaloacetate + L-Glutamate (R00355, EC 2.6.1.1). Catalysed by aspartate aminotransferase: AWC36_14230, AWC36_15015, AWC36_04855; aspartate aminotransferase: AWC36_09010.

## Compounds on the reference map, across all species
CO2; Ammonia; L-Glutamate; 2-Oxoglutarate; L-Aspartate; L-Arginine; L-Glutamine; L-Ornithine; Urea; Fumarate; Carbamoyl phosphate; L-Citrulline; N-Acetylornithine; N-Acetyl-L-glutamate; Urea-1-carboxylate; N-Acetyl-L-glutamate 5-semialdehyde; N-(L-Arginino)succinate; N-Acetyl-L-glutamate 5-phosphate; N-Acetyl-L-citrulline; LysW-L-glutamate; LysW-L-glutamyl 5-phosphate; LysW-L-glutamate 5-semialdehyde; LysW-L-ornithine

## Modules complete in this genome
Ornithine biosynthesis, glutamate => ornithine (M00028)
Arginine biosynthesis, ornithine => arginine (M00844)

## Related pathways
Citrate cycle (TCA cycle); Pyrimidine metabolism; Alanine, aspartate and glutamate metabolism; Arginine and proline metabolism; D-Amino acid metabolism; Nitrogen metabolism
